One subsystem of AGORA2 Paeniclostridium sordellii W3026, a genome-scale metabolic model of Paeniclostridium sordellii W3026, version 2.01: 148 reactions and 19 genes (part 2 of 2).
Reactions are grouped by the subsystem they have in other AGORA2 strains.

74. anteisoheptadecanoyl-CDPdiacylglycerol-serine O-phosphatidyltransferase, EC 2.7.8.8
   CDP-1,2-dianteisoheptadecanoylglycerol (14-methyl-hexadecanoyl, anteiso-C17) + L-serine -> CMP + H+ + Phosphatidylserine (14-methyl-hexadecanoyl, anteiso-C17)  (cytoplasm)

75. anteisoheptadecanoyl-phosphatidylserine decarboxylase, EC 4.1.1.65
   H+ + Phosphatidylserine (14-methyl-hexadecanoyl, anteiso-C17) -> CO2 + Phosphatidylethanolamine (14-methyl-hexadecanoyl, anteiso-C17)  (cytoplasm)

76. isotetradecanoyl-glycerol-3-phosphate O-acyltransferase, EC 2.3.1.15
   Glycerol 3-phosphate + H+ + fa1coa,Iso-C14:0 CoA Isotetradecanoyl-CoA -> 1-isotetradecanoyl-sn-glycerol 3-phosphate (12-methyl-tridecanoyl, iso-C14) + CoA  (cytoplasm)
   Genes: Paeniclostridium_sordellii_W3026__.RAST.CDS.2248 and Paeniclostridium_sordellii_W3026__.RAST.CDS.2195

77. isotetradecanoyl-1-acylglycerol-3-phosphate O-acyltransferase, EC 2.3.1.51
   1-isotetradecanoyl-sn-glycerol 3-phosphate (12-methyl-tridecanoyl, iso-C14) + fa1coa,Iso-C14:0 CoA Isotetradecanoyl-CoA -> CoA + H+ + 1,2-diisotetradecanoyl-sn-glycerol 3-phosphate (12-methyl-tridecanoyl, iso-C14)  (cytoplasm)
   Genes: Paeniclostridium_sordellii_W3026__.RAST.CDS.606 or Paeniclostridium_sordellii_W3026__.RAST.CDS.573

78. isotetradecanoyl-phosphatidate cytidylyltransferase, EC 2.7.7.41
   CTP + H+ + 1,2-diisotetradecanoyl-sn-glycerol 3-phosphate (12-methyl-tridecanoyl, iso-C14) -> CDP-1,2-diisotetradecanoylglycerol (12-methyl-tridecanoyl, iso-C14) + Diphosphate  (cytoplasm)
   Genes: Paeniclostridium_sordellii_W3026__.RAST.CDS.2993

79. isotetradecanoyl-CDPdiacylglycerolsn-glycerol-3-phosphate 3-phosphatidyltransferase, EC 2.7.8.5
   CDP-1,2-diisotetradecanoylglycerol (12-methyl-tridecanoyl, iso-C14) + Glycerol 3-phosphate -> CMP + H+ + Phosphatidylglycerophosphate (12-methyltridecanoyl, iso-C14)  (cytoplasm)
   Genes: Paeniclostridium_sordellii_W3026__.RAST.CDS.3006 or Paeniclostridium_sordellii_W3026__.RAST.CDS.2033

80. isopentadecanoyl-glycerol-3-phosphate O-acyltransferase, EC 2.3.1.15
   Glycerol 3-phosphate + H+ + fa3coa,Iso-C15:0 CoA Isopentadecanoyl-CoA -> 1-isopentadecanoyl-sn-glycerol 3-phosphate (13-methyl-tetradecanoyl, iso-C15) + CoA  (cytoplasm)
   Genes: Paeniclostridium_sordellii_W3026__.RAST.CDS.2195 and Paeniclostridium_sordellii_W3026__.RAST.CDS.2248

81. isopentadecanoyl-1-acylglycerol-3-phosphate O-acyltransferase, EC 2.3.1.51
   1-isopentadecanoyl-sn-glycerol 3-phosphate (13-methyl-tetradecanoyl, iso-C15) + fa3coa,Iso-C15:0 CoA Isopentadecanoyl-CoA -> CoA + H+ + 1,2-diisopentadecanoyl-sn-glycerol 3-phosphate (13-methyl-tetradecanoyl, iso-C15)  (cytoplasm)
   Genes: Paeniclostridium_sordellii_W3026__.RAST.CDS.573 or Paeniclostridium_sordellii_W3026__.RAST.CDS.606

82. isopentadecanoyl-phosphatidate cytidylyltransferase, EC 2.7.7.41
   CTP + H+ + 1,2-diisopentadecanoyl-sn-glycerol 3-phosphate (13-methyl-tetradecanoyl, iso-C15) -> CDP-1,2-diisopentadecanoylglycerol (13-methyl-tetradecanoyl, iso-C15) + Diphosphate  (cytoplasm)
   Genes: Paeniclostridium_sordellii_W3026__.RAST.CDS.2993

83. isopentadecanoyl-CDPdiacylglycerolsn-glycerol-3-phosphate 3-phosphatidyltransferase, EC 2.7.8.5
   CDP-1,2-diisopentadecanoylglycerol (13-methyl-tetradecanoyl, iso-C15) + Glycerol 3-phosphate -> CMP + H+ + Phosphatidylglycerophosphate (13-methyltetradecanoyl, iso-C15)  (cytoplasm)
   Genes: Paeniclostridium_sordellii_W3026__.RAST.CDS.2033 or Paeniclostridium_sordellii_W3026__.RAST.CDS.3006

84. isohexadecanoyl-glycerol-3-phosphate O-acyltransferase, EC 2.3.1.15
   Glycerol 3-phosphate + H+ + fa6coa,Iso-C16:0 CoA Isohexadecanoyl-CoA -> 1-isohexadecanoyl-sn-glycerol 3-phosphate (14-methyl-pentadecanoyl, iso-C16) + CoA  (cytoplasm)
   Genes: Paeniclostridium_sordellii_W3026__.RAST.CDS.2195 and Paeniclostridium_sordellii_W3026__.RAST.CDS.2248

85. isohexadecanoyl-1-acylglycerol-3-phosphate O-acyltransferase, EC 2.3.1.51
   1-isohexadecanoyl-sn-glycerol 3-phosphate (14-methyl-pentadecanoyl, iso-C16) + fa6coa,Iso-C16:0 CoA Isohexadecanoyl-CoA -> CoA + H+ + 1,2-diisohexadecanoyl-sn-glycerol 3-phosphate (14-methyl-pentadecanoyl, iso-C16)  (cytoplasm)
   Genes: Paeniclostridium_sordellii_W3026__.RAST.CDS.573 or Paeniclostridium_sordellii_W3026__.RAST.CDS.606

86. isohexadecanoyl-phosphatidate cytidylyltransferase, EC 2.7.7.41
   CTP + H+ + 1,2-diisohexadecanoyl-sn-glycerol 3-phosphate (14-methyl-pentadecanoyl, iso-C16) -> CDP-1,2-diisohexadecanoylglycerol (14-methyl-pentadecanoyl, iso-C16) + Diphosphate  (cytoplasm)
   Genes: Paeniclostridium_sordellii_W3026__.RAST.CDS.2993

87. isohexadecanoyl-CDPdiacylglycerolsn-glycerol-3-phosphate 3-phosphatidyltransferase, EC 2.7.8.5
   CDP-1,2-diisohexadecanoylglycerol (14-methyl-pentadecanoyl, iso-C16) + Glycerol 3-phosphate -> CMP + H+ + Phosphatidylglycerophosphate (14-methylpentadecanoyl, iso-C16)  (cytoplasm)
   Genes: Paeniclostridium_sordellii_W3026__.RAST.CDS.3006 or Paeniclostridium_sordellii_W3026__.RAST.CDS.2033

88. isoheptadecanoyl-glycerol-3-phosphate O-acyltransferase, EC 2.3.1.15
   Glycerol 3-phosphate + fa11coa, Iso-C17:0 CoA Isoheptadecanoyl-CoA -> 1-isoheptadecanoyl-sn-glycerol 3-phosphate (15-methyl-hexadecanoyl, iso-C17) + CoA  (cytoplasm)
   Genes: Paeniclostridium_sordellii_W3026__.RAST.CDS.2195 and Paeniclostridium_sordellii_W3026__.RAST.CDS.2248

89. isoheptadecanoyl-1-acylglycerol-3-phosphate O-acyltransferase, EC 2.3.1.51
   1-isoheptadecanoyl-sn-glycerol 3-phosphate (15-methyl-hexadecanoyl, iso-C17) + fa11coa, Iso-C17:0 CoA Isoheptadecanoyl-CoA -> CoA + 1,2-diisoheptadecanoyl-sn-glycerol 3-phosphate (15-methyl-hexadecanoyl, iso-C17)  (cytoplasm)
   Genes: Paeniclostridium_sordellii_W3026__.RAST.CDS.573 or Paeniclostridium_sordellii_W3026__.RAST.CDS.606

90. isoheptadecanoyl-phosphatidate cytidylyltransferase, EC 2.7.7.41
   CTP + H+ + 1,2-diisoheptadecanoyl-sn-glycerol 3-phosphate (15-methyl-hexadecanoyl, iso-C17) -> CDP-1,2-diisoheptadecanoylglycerol (15-methyl-hexadecanoyl, iso-C17) + Diphosphate  (cytoplasm)
   Genes: Paeniclostridium_sordellii_W3026__.RAST.CDS.2993

91. isoheptadecanoyl-CDPdiacylglycerolsn-glycerol-3-phosphate 3-phosphatidyltransferase, EC 2.7.8.5
   CDP-1,2-diisoheptadecanoylglycerol (15-methyl-hexadecanoyl, iso-C17) + Glycerol 3-phosphate -> CMP + H+ + Phosphatidylglycerophosphate (15-methyl-hexadecanoyl, iso-C17)  (cytoplasm)
   Genes: Paeniclostridium_sordellii_W3026__.RAST.CDS.2033 or Paeniclostridium_sordellii_W3026__.RAST.CDS.3006

92. isoheptadecanoyl-Phosphatidylglycerophosphate phosphohydrolase, EC 3.1.3.27
   H2O + Phosphatidylglycerophosphate (15-methyl-hexadecanoyl, iso-C17) -> Phosphatidylglycerol (15-methyl-hexadecanoyl, iso-C17) + phosphate  (cytoplasm)

93. isoheptadecanoyl-CDPdiacylglycerol-serine O-phosphatidyltransferase, EC 2.7.8.8
   CDP-1,2-diisoheptadecanoylglycerol (15-methyl-hexadecanoyl, iso-C17) + L-serine -> CMP + H+ + Phosphatidylserine (15-methyl-hexadecanoyl, iso-C17)  (cytoplasm)

94. isoheptadecanoyl-phosphatidylserine decarboxylase, EC 4.1.1.65
   H+ + Phosphatidylserine (15-methyl-hexadecanoyl, iso-C17) -> CO2 + Phosphatidylethanolamine (15-methyl-hexadecanoyl, iso-C17)  (cytoplasm)

95. glycerol-3-phosphate cytidylyltransferase, EC 2.7.7.39
   CTP + Glycerol 3-phosphate + H+ -> CDPglycerol + Diphosphate  (cytoplasm)

96. glycerol-3-phosphate dehydrogenase (NADP), EC 1.1.1.94
   Glycerol 3-phosphate + NADP+ -> Dihydroxyacetone phosphate + H+ + NADPH  (cytoplasm)
   Genes: Paeniclostridium_sordellii_W3026__.RAST.CDS.2196

97. Phosphatidylserine syntase (n-C18:0), EC 2.7.8.8
   CDP-1,2-dioctadecanoylglycerol + L-serine -> CMP + H+ + phosphatidylserine (dioctadecanoyl, n-C18:0)  (cytoplasm)

98. Phosphatidylserine decarboxylase (n-C18:0), EC 4.1.1.65
   H+ + phosphatidylserine (dioctadecanoyl, n-C18:0) -> CO2 + phosphatidylethanolamine (dioctadecanoyl, n-C18:0)  (cytoplasm)

99. apolipoprotein N acyl transferase, EC 2.3.1.-
   Acetyl-CoA + H2O + 2,3,4,5-Tetrahydrodipicolinate <-> N Acetyl L 2 amino 6 oxopimelate + CoA  (cytoplasm)
   Genes: Paeniclostridium_sordellii_W3026__.RAST.CDS.1908

100. 6-carboxyhexanoate-CoA ligase, EC 6.2.1.14
   ATP + CoA + Pimelate -> AMP + Pimeloyl-CoA + Diphosphate  (cytoplasm)
   Genes: Paeniclostridium_sordellii_W3026__.RAST.CDS.50

101. diacylglycerol kinase (n-C12:0), EC 2.7.1.107
   1,2-Diacyl-sn-glycerol (didodecanoyl, n-C12:0) + ATP -> ADP + H+ + 1,2-didodecanoyl-sn-glycerol 3-phosphate  (cytoplasm)
   Genes: Paeniclostridium_sordellii_W3026__.RAST.CDS.2615

102. diacylglycerol kinase (n-C14:0), EC 2.7.1.107
   1,2-Diacyl-sn-glycerol (ditetradecanoyl, n-C14:0) + ATP -> ADP + H+ + 1,2-ditetradecanoyl-sn-glycerol 3-phosphate  (cytoplasm)
   Genes: Paeniclostridium_sordellii_W3026__.RAST.CDS.2615

103. diacylglycerol kinase (n-C14:1), EC 2.7.1.107
   1,2-Diacyl-sn-glycerol (ditetradec-7-enoyl, n-C14:1) + ATP -> ADP + H+ + 1,2-ditetradec-7-enoyl-sn-glycerol 3-phosphate  (cytoplasm)
   Genes: Paeniclostridium_sordellii_W3026__.RAST.CDS.2615

104. diacylglycerol kinase (n-C16:0), EC 2.7.1.107
   1,2-Diacyl-sn-glycerol (dihexadecanoyl, n-C16:0) + ATP -> ADP + H+ + 1,2-dihexadecanoyl-sn-glycerol 3-phosphate  (cytoplasm)
   Genes: Paeniclostridium_sordellii_W3026__.RAST.CDS.2615

105. diacylglycerol kinase (n-C16:1), EC 2.7.1.107
   1,2-Diacyl-sn-glycerol (dihexadec-9-enoyl, n-C16:1) + ATP -> ADP + H+ + 1,2-dihexadec-9-enoyl-sn-glycerol 3-phosphate  (cytoplasm)
   Genes: Paeniclostridium_sordellii_W3026__.RAST.CDS.2615

106. diacylglycerol kinase (n-C18:0), EC 2.7.1.107
   1,2-Diacyl-sn-glycerol (dioctadecanoyl, n-C18:0) + ATP -> ADP + H+ + 1,2-dioctadecanoyl-sn-glycerol 3-phosphate  (cytoplasm)
   Genes: Paeniclostridium_sordellii_W3026__.RAST.CDS.2615

107. diacylglycerol kinase (n-C18:1), EC 2.7.1.107
   1,2-Diacyl-sn-glycerol (dioctadec-11-enoyl, n-C18:1) + ATP -> ADP + H+ + 1,2-dioctadec-11-enoyl-sn-glycerol 3-phosphate  (cytoplasm)
   Genes: Paeniclostridium_sordellii_W3026__.RAST.CDS.2615

108. anteisoheptadecanoyl-Diacylglycerol kinase, EC 2.7.1.107
   1,2-Dianteisoheptadecanoyl-sn-glycerol + ATP -> ADP + H+ + 1,2-dianteisoheptadecanoyl-sn-glycerol 3-phosphate (14-methyl-hexadecanoyl, anteiso-C17)  (cytoplasm)
   Genes: Paeniclostridium_sordellii_W3026__.RAST.CDS.2615

109. anteisopentadecanoyl-Diacylglycerol kinase, EC 2.7.1.107
   1,2-Dianteisopentadecanoyl-sn-glycerol + ATP -> ADP + H+ + 1,2-dianteisopentadecanoyl-sn-glycerol 3-phosphate (12-methyl-tetradecanoyl, anteiso-C15)  (cytoplasm)
   Genes: Paeniclostridium_sordellii_W3026__.RAST.CDS.2615

110. isoheptadecanoyl-Diacylglycerol kinase, EC 2.7.1.107
   1,2-Diisoheptadecanoyl-sn-glycerol + ATP -> ADP + H+ + 1,2-diisoheptadecanoyl-sn-glycerol 3-phosphate (15-methyl-hexadecanoyl, iso-C17)  (cytoplasm)
   Genes: Paeniclostridium_sordellii_W3026__.RAST.CDS.2615

111. isohexadecanoyl-Diacylglycerol kinase, EC 2.7.1.107
   1,2-Diisohexadecanoyl-sn-glycerol + ATP -> ADP + H+ + 1,2-diisohexadecanoyl-sn-glycerol 3-phosphate (14-methyl-pentadecanoyl, iso-C16)  (cytoplasm)
   Genes: Paeniclostridium_sordellii_W3026__.RAST.CDS.2615

112. isopentadecanoyl-Diacylglycerol kinase, EC 2.7.1.107
   1,2-Diisopentadecanoyl-sn-glycerol + ATP -> ADP + H+ + 1,2-diisopentadecanoyl-sn-glycerol 3-phosphate (13-methyl-tetradecanoyl, iso-C15)  (cytoplasm)
   Genes: Paeniclostridium_sordellii_W3026__.RAST.CDS.2615

113. isotetradecanoyl-Diacylglycerol kinase, EC 2.7.1.107
   1,2-Diisotetradecanoyl-sn-glycerol + ATP -> ADP + H+ + 1,2-diisotetradecanoyl-sn-glycerol 3-phosphate (12-methyl-tridecanoyl, iso-C14)  (cytoplasm)
   Genes: Paeniclostridium_sordellii_W3026__.RAST.CDS.2615

114. Lysophospholipase L1 (2-acylglycerophosphoethanolamine, n-C12:0), EC 3.1.1.5
   1-Acyl-sn-glycero-3-phosphoethanolamine (n-C12:0) + H2O -> laurate + sn-Glycero-3-phosphoethanolamine + H+  (cytoplasm)
   Genes: Paeniclostridium_sordellii_W3026__.RAST.CDS.867

115. Lysophospholipase L1 (2-acylglycerophosphoethanolamine, n-C14:0), EC 3.1.1.5
   1-Acyl-sn-glycero-3-phosphoethanolamine (n-C14:0) + H2O -> sn-Glycero-3-phosphoethanolamine + H+ + tetradecanoate (n-C14:0)  (cytoplasm)
   Genes: Paeniclostridium_sordellii_W3026__.RAST.CDS.867

116. Lysophospholipase L1 (2-acylglycerophosphoethanolamine, n-C14:1), EC 3.1.1.5
   1-Acyl-sn-glycero-3-phosphoethanolamine (n-C14:1) + H2O -> sn-Glycero-3-phosphoethanolamine + H+ + tetradecenoate (n-C14:1)  (cytoplasm)
   Genes: Paeniclostridium_sordellii_W3026__.RAST.CDS.867

117. Lysophospholipase L1 (2-acylglycerophosphoethanolamine, n-C16:0), EC 3.1.1.5
   1-Acyl-sn-glycero-3-phosphoethanolamine (n-C16:0) + H2O -> sn-Glycero-3-phosphoethanolamine + H+ + Hexadecanoate (n-C16:0)  (cytoplasm)
   Genes: Paeniclostridium_sordellii_W3026__.RAST.CDS.867

118. Lysophospholipase L1 (2-acylglycerophosphoethanolamine, n-C16:1), EC 3.1.1.5
   1-Acyl-sn-glycero-3-phosphoethanolamine (n-C16:1) + H2O -> sn-Glycero-3-phosphoethanolamine + H+ + Hexadecenoate (n-C16:1)  (cytoplasm)
   Genes: Paeniclostridium_sordellii_W3026__.RAST.CDS.867

119. Lysophospholipase L1 (2-acylglycerophosphoethanolamine, n-C18:0), EC 3.1.1.5
   1-Acyl-sn-glycero-3-phosphoethanolamine (n-C18:0) + H2O -> sn-Glycero-3-phosphoethanolamine + H+ + octadecanoate (n-C18:0)  (cytoplasm)
   Genes: Paeniclostridium_sordellii_W3026__.RAST.CDS.867

120. Lysophospholipase L1 (2-acylglycerophosphoethanolamine, n-C18:1), EC 3.1.1.5
   1-Acyl-sn-glycero-3-phosphoethanolamine (n-C18:1) + H2O -> sn-Glycero-3-phosphoethanolamine + H+ + octadecenoate (n-C18:1)  (cytoplasm)
   Genes: Paeniclostridium_sordellii_W3026__.RAST.CDS.867

121. Lysophospholipase L1 (2-acylglycerophosphoglycerol, n-C12:0), EC 3.1.1.5
   1-Acyl-sn-glycero-3-phosphoglycerol (n-C12:0) + H2O -> laurate + Glycerophosphoglycerol + H+  (cytoplasm)
   Genes: Paeniclostridium_sordellii_W3026__.RAST.CDS.867

122. Lysophospholipase L1 (2-acylglycerophosphoglycerol, n-C14:0), EC 3.1.1.5
   1-Acyl-sn-glycero-3-phosphoglycerol (n-C14:0) + H2O -> Glycerophosphoglycerol + H+ + tetradecanoate (n-C14:0)  (cytoplasm)
   Genes: Paeniclostridium_sordellii_W3026__.RAST.CDS.867

123. Lysophospholipase L1 (2-acylglycerophosphoglycerol, n-C14:1), EC 3.1.1.5
   1-Acyl-sn-glycero-3-phosphoglycerol (n-C14:1) + H2O -> Glycerophosphoglycerol + H+ + tetradecenoate (n-C14:1)  (cytoplasm)
   Genes: Paeniclostridium_sordellii_W3026__.RAST.CDS.867

124. Lysophospholipase L1 (2-acylglycerophosphoglycerol, n-C16:0), EC 3.1.1.5
   1-Acyl-sn-glycero-3-phosphoglycerol (n-C16:0) + H2O -> Glycerophosphoglycerol + H+ + Hexadecanoate (n-C16:0)  (cytoplasm)
   Genes: Paeniclostridium_sordellii_W3026__.RAST.CDS.867

125. Lysophospholipase L1 (2-acylglycerophosphoglycerol, n-C16:1), EC 3.1.1.5
   1-Acyl-sn-glycero-3-phosphoglycerol (n-C16:1) + H2O -> Glycerophosphoglycerol + H+ + Hexadecenoate (n-C16:1)  (cytoplasm)
   Genes: Paeniclostridium_sordellii_W3026__.RAST.CDS.867

126. Lysophospholipase L1 (2-acylglycerophosphoglycerol, n-C18:0), EC 3.1.1.5
   1-Acyl-sn-glycero-3-phosphoglycerol (n-C18:0) + H2O -> Glycerophosphoglycerol + H+ + octadecanoate (n-C18:0)  (cytoplasm)
   Genes: Paeniclostridium_sordellii_W3026__.RAST.CDS.867

127. Lysophospholipase L1 (2-acylglycerophosphoglycerol, n-C18:1), EC 3.1.1.5
   1-Acyl-sn-glycero-3-phosphoglycerol (n-C18:1) + H2O -> Glycerophosphoglycerol + H+ + octadecenoate (n-C18:1)  (cytoplasm)
   Genes: Paeniclostridium_sordellii_W3026__.RAST.CDS.867

128. Lysophospholipase L2 (2-acylglycerophosphotidate, n-C12:0), EC 3.1.1.5
   2-dodecanoyl-sn-glycerol 3-phosphate + H2O -> laurate + Glycerol 3-phosphate + 2 H+  (cytoplasm)
   Genes: Paeniclostridium_sordellii_W3026__.RAST.CDS.867

129. Lysophospholipase L2 (2-acylglycerophosphotidate, n-C14:0), EC 3.1.1.5
   2-tetradecanoyl-sn-glycerol 3-phosphate + H2O -> Glycerol 3-phosphate + 2 H+ + tetradecanoate (n-C14:0)  (cytoplasm)
   Genes: Paeniclostridium_sordellii_W3026__.RAST.CDS.867

130. Lysophospholipase L2 (2-acylglycerophosphotidate, n-C14:1), EC 3.1.1.5
   2-tetradec-7-enoyl-sn-glycerol 3-phosphate + H2O -> Glycerol 3-phosphate + 2 H+ + tetradecenoate (n-C14:1)  (cytoplasm)
   Genes: Paeniclostridium_sordellii_W3026__.RAST.CDS.867

131. Lysophospholipase L2 (2-acylglycerophosphotidate, n-C16:0), EC 3.1.1.5
   2-hexadecanoyl-sn-glycerol 3-phosphate + H2O -> Glycerol 3-phosphate + 2 H+ + Hexadecanoate (n-C16:0)  (cytoplasm)
   Genes: Paeniclostridium_sordellii_W3026__.RAST.CDS.867

132. Lysophospholipase L2 (2-acylglycerophosphotidate, n-C16:1), EC 3.1.1.5
   2-hexadec-9-enoyl-sn-glycerol 3-phosphate + H2O -> Glycerol 3-phosphate + 2 H+ + Hexadecenoate (n-C16:1)  (cytoplasm)
   Genes: Paeniclostridium_sordellii_W3026__.RAST.CDS.867

133. Lysophospholipase L2 (2-acylglycerophosphotidate, n-C18:0), EC 3.1.1.5
   2-octadecanoyl-sn-glycerol 3-phosphate + H2O -> Glycerol 3-phosphate + 2 H+ + octadecanoate (n-C18:0)  (cytoplasm)
   Genes: Paeniclostridium_sordellii_W3026__.RAST.CDS.867

134. Lysophospholipase L2 (2-acylglycerophosphotidate, n-C18:1), EC 3.1.1.5
   2-octadec-11-enoyl-sn-glycerol 3-phosphate + H2O -> Glycerol 3-phosphate + 2 H+ + octadecenoate (n-C18:1)  (cytoplasm)
   Genes: Paeniclostridium_sordellii_W3026__.RAST.CDS.867

135. Lysophospholipase L2 (2-acylglycerophosphoethanolamine, n-C12:0), EC 3.1.1.5
   2-Acyl-sn-glycero-3-phosphoethanolamine (n-C12:0) + H2O -> laurate + sn-Glycero-3-phosphoethanolamine + H+  (cytoplasm)
   Genes: Paeniclostridium_sordellii_W3026__.RAST.CDS.867

136. Lysophospholipase L2 (2-acylglycerophosphoethanolamine, n-C14:0), EC 3.1.1.5
   2-Acyl-sn-glycero-3-phosphoethanolamine (n-C14:0) + H2O -> sn-Glycero-3-phosphoethanolamine + H+ + tetradecanoate (n-C14:0)  (cytoplasm)
   Genes: Paeniclostridium_sordellii_W3026__.RAST.CDS.867

137. Lysophospholipase L2 (2-acylglycerophosphoethanolamine, n-C14:1), EC 3.1.1.5
   2-Acyl-sn-glycero-3-phosphoethanolamine (n-C14:1) + H2O -> sn-Glycero-3-phosphoethanolamine + H+ + tetradecenoate (n-C14:1)  (cytoplasm)
   Genes: Paeniclostridium_sordellii_W3026__.RAST.CDS.867

138. Lysophospholipase L2 (2-acylglycerophosphoethanolamine, n-C16:0), EC 3.1.1.5
   2-Acyl-sn-glycero-3-phosphoethanolamine (n-C16:0) + H2O -> sn-Glycero-3-phosphoethanolamine + H+ + Hexadecanoate (n-C16:0)  (cytoplasm)
   Genes: Paeniclostridium_sordellii_W3026__.RAST.CDS.867

139. Lysophospholipase L2 (2-acylglycerophosphoethanolamine, n-C16:1), EC 3.1.1.5
   2-Acyl-sn-glycero-3-phosphoethanolamine (n-C16:1) + H2O -> sn-Glycero-3-phosphoethanolamine + H+ + Hexadecenoate (n-C16:1)  (cytoplasm)
   Genes: Paeniclostridium_sordellii_W3026__.RAST.CDS.867

140. Lysophospholipase L2 (2-acylglycerophosphoethanolamine, n-C18:0), EC 3.1.1.5
   2-Acyl-sn-glycero-3-phosphoethanolamine (n-C18:0) + H2O -> sn-Glycero-3-phosphoethanolamine + H+ + octadecanoate (n-C18:0)  (cytoplasm)
   Genes: Paeniclostridium_sordellii_W3026__.RAST.CDS.867

141. Lysophospholipase L2 (2-acylglycerophosphoethanolamine, n-C18:1), EC 3.1.1.5
   2-Acyl-sn-glycero-3-phosphoethanolamine (n-C18:1) + H2O -> sn-Glycero-3-phosphoethanolamine + H+ + octadecenoate (n-C18:1)  (cytoplasm)
   Genes: Paeniclostridium_sordellii_W3026__.RAST.CDS.867

142. Lysophospholipase L2 (2-acylglycerophosphoglycerol, n-C12:0), EC 3.1.1.5
   2-Acyl-sn-glycero-3-phosphoglycerol (n-C12:0) + H2O -> laurate + Glycerophosphoglycerol + H+  (cytoplasm)
   Genes: Paeniclostridium_sordellii_W3026__.RAST.CDS.867

143. Lysophospholipase L2 (2-acylglycerophosphoglycerol, n-C14:0), EC 3.1.1.5
   2-Acyl-sn-glycero-3-phosphoglycerol (n-C14:0) + H2O -> Glycerophosphoglycerol + H+ + tetradecanoate (n-C14:0)  (cytoplasm)
   Genes: Paeniclostridium_sordellii_W3026__.RAST.CDS.867

144. Lysophospholipase L2 (2-acylglycerophosphoglycerol, n-C14:1), EC 3.1.1.5
   2-Acyl-sn-glycero-3-phosphoglycerol (n-C14:1) + H2O -> Glycerophosphoglycerol + H+ + tetradecenoate (n-C14:1)  (cytoplasm)
   Genes: Paeniclostridium_sordellii_W3026__.RAST.CDS.867

145. Lysophospholipase L2 (2-acylglycerophosphoglycerol, n-C16:0), EC 3.1.1.5
   2-Acyl-sn-glycero-3-phosphoglycerol (n-C16:0) + H2O -> Glycerophosphoglycerol + H+ + Hexadecanoate (n-C16:0)  (cytoplasm)
   Genes: Paeniclostridium_sordellii_W3026__.RAST.CDS.867

146. Lysophospholipase L2 (2-acylglycerophosphoglycerol, n-C16:1), EC 3.1.1.5
   2-Acyl-sn-glycero-3-phosphoglycerol (n-C16:1) + H2O -> Glycerophosphoglycerol + H+ + Hexadecenoate (n-C16:1)  (cytoplasm)
   Genes: Paeniclostridium_sordellii_W3026__.RAST.CDS.867

147. Lysophospholipase L2 (2-acylglycerophosphoglycerol, n-C18:0), EC 3.1.1.5
   2-Acyl-sn-glycero-3-phosphoglycerol (n-C18:0) + H2O -> Glycerophosphoglycerol + H+ + octadecanoate (n-C18:0)  (cytoplasm)
   Genes: Paeniclostridium_sordellii_W3026__.RAST.CDS.867

148. Lysophospholipase L2 (2-acylglycerophosphoglycerol, n-C18:1), EC 3.1.1.5
   2-Acyl-sn-glycero-3-phosphoglycerol (n-C18:1) + H2O -> Glycerophosphoglycerol + H+ + octadecenoate (n-C18:1)  (cytoplasm)
   Genes: Paeniclostridium_sordellii_W3026__.RAST.CDS.867

Subsystem: Glycerophospholipid metabolism